Organism: Aspergillus sclerotiicarbonarius CBS 121057. Proteins placed by automatic annotation (unreviewed entries).

Other members. Genes: BO78DRAFT_403775 (A0A319EKB8), BO78DRAFT_393693 (A0A319EN15)

Pathway: biotin biosynthesis (cofactor biosynthesis) in Aspergillus sclerotiicarbonarius CBS 121057.
